Organism: Cognaticolwellia beringensis. Proteins placed by automatic annotation (unreviewed entries).

Member: acyl phosphate:glycerol-3-phosphate acyltransferase (EC 2.3.1.275). Genes: plsY (B5D82_02200, A0A222G456)
  an acyl phosphate + sn-glycerol 3-phosphate = a 1-acyl-sn-glycero-3-phosphate + phosphate [RHEA:34075]
Member: phosphate acyltransferase (EC 2.3.1.274). Genes: plsX (B5D82_18550, A0A222GCK0)
  a fatty acyl-[ACP] + phosphate = an acyl phosphate + holo-[ACP] [RHEA:42292]

Pathway: phospholipid metabolism (lipid metabolism) in Cognaticolwellia beringensis.
